Glycolysis / Gluconeogenesis - Methanosarcina thermophila TM-1
KEGG pathway mthr00010
Organism: Methanosarcina thermophila TM-1 (Prokaryotes > Archaea > Methanobacteriota > Methanosarcina)
Derived from the reference map by orthology, which does not show that the pathway is active here.
Class: Metabolism > Carbohydrate metabolism

Glycolysis is the process of converting glucose into pyruvate and generating small amounts of ATP (energy) and NADH (reducing power). It is a central pathway that produces important precursor metabolites: six-carbon compounds of glucose-6P and fructose-6P and three-carbon compounds of glycerone-P, glyceraldehyde-3P, glycerate-3P, phosphoenolpyruvate, and pyruvate. Acetyl-CoA, another important precursor metabolite, is produced by oxidative decarboxylation of pyruvate. When the enzyme genes of this pathway are examined in completely sequenced genomes, the reaction steps of three-carbon compounds from glycerone-P to pyruvate form a conserved core module, which is found in almost all organisms and which sometimes contains operon structures in bacterial genomes. Gluconeogenesis is a synthesis pathway of glucose from noncarbohydrate precursors. It is essentially a reversal of glycolysis with minor variations of alternative paths.

## Glycolysis (Embden-Meyerhof pathway), glucose => pyruvate (module M00001, complete in this genome)
(1) alpha-D-Glucose => alpha-D-Glucose 6-phosphate. alpha-D-Glucose + ADP <=> alpha-D-Glucose 6-phosphate + AMP (R09085, EC 2.7.1.147). Catalysed by ADP-dependent phosphofructokinase/glucokinase: MSTHT_1057, MSTHT_1058.
(2) alpha-D-Glucose 6-phosphate <=> D-Fructose 6-phosphate (R13199, EC 5.3.1.9). Catalysed by glucose-6-phosphate isomerase, archaeal: MSTHT_1169, MSTHT_1281.
(3) D-Fructose 6-phosphate => D-Fructose 1,6-bisphosphate. ADP + D-Fructose 6-phosphate <=> AMP + D-Fructose 1,6-bisphosphate (R05805, EC 2.7.1.146). Catalysed by ADP-dependent phosphofructokinase/glucokinase: MSTHT_1057, MSTHT_1058.
(4) D-Fructose 1,6-bisphosphate <=> Glycerone phosphate + D-Glyceraldehyde 3-phosphate (R01068, EC 4.1.2.13). Catalysed by fructose-bisphosphate aldolase / 6-deoxy-5-ketofructose 1-phosphate synthase: MSTHT_2315; fructose-bisphosphate aldolase / 2-amino-3,7-dideoxy-D-threo-hept-6-ulosonate synthase: MSTHT_2145, MSTHT_1780.
(5) Glycerone phosphate <=> D-Glyceraldehyde 3-phosphate. D-Glyceraldehyde 3-phosphate <=> Glycerone phosphate (R01015, EC 5.3.1.1). Catalysed by triosephosphate isomerase (TIM): MSTHT_1786.
(6) D-Glyceraldehyde 3-phosphate <=> 3-Phospho-D-glyceroyl phosphate. D-Glyceraldehyde 3-phosphate + Orthophosphate + NAD+ <=> 3-Phospho-D-glyceroyl phosphate + NADH + H+ (R01061, EC 1.2.1.59). Catalysed by glyceraldehyde-3-phosphate dehydrogenase (NAD(P)+) (phosphorylating): MSTHT_0429. Alternatively: D-Glyceraldehyde 3-phosphate + Orthophosphate + NADP+ <=> 3-Phospho-D-glyceroyl phosphate + NADPH + H+ (R01063, EC 1.2.1.59). Catalysed by glyceraldehyde-3-phosphate dehydrogenase (NAD(P)+) (phosphorylating): MSTHT_0429.
(7) 3-Phospho-D-glyceroyl phosphate <=> 3-Phospho-D-glycerate. ATP + 3-Phospho-D-glycerate <=> ADP + 3-Phospho-D-glyceroyl phosphate (R01512, EC 2.7.2.3). Catalysed by phosphoglycerate kinase: MSTHT_1044.
(8) 3-Phospho-D-glycerate <=> 2-Phospho-D-glycerate. 2-Phospho-D-glycerate <=> 3-Phospho-D-glycerate (R01518, EC 5.4.2.11, 5.4.2.12). Catalysed by 2,3-bisphosphoglycerate-dependent phosphoglycerate mutase: MSTHT_0666; 2,3-bisphosphoglycerate-independent phosphoglycerate mutase: MSTHT_1514; 2,3-bisphosphoglycerate-independent phosphoglycerate mutase: MSTHT_1913.
(9) 2-Phospho-D-glycerate <=> Phosphoenolpyruvate. 2-Phospho-D-glycerate <=> Phosphoenolpyruvate + H2O (R00658, EC 4.2.1.11). Catalysed by enolase 1/2/3: MSTHT_0522.
(10) Phosphoenolpyruvate => Pyruvate. ATP + Pyruvate <=> ADP + Phosphoenolpyruvate (R00200, EC 2.7.1.40). Catalysed by pyruvate kinase: MSTHT_2314.

## Further reactions
* D-Fructose 1,6-bisphosphate => D-Fructose 6-phosphate. D-Fructose 1,6-bisphosphate + H2O <=> D-Fructose 6-phosphate + Orthophosphate (R00762, EC 3.1.3.11). Catalysed by fructose-1,6-bisphosphatase II: MSTHT_1109.
* Pyruvate <=> Acetyl-CoA. 2 Reduced ferredoxin + Acetyl-CoA + CO2 + 2 H+ <=> 2 Oxidized ferredoxin + Pyruvate + CoA (R01196, EC 1.2.7.1, 1.2.7.11). Catalysed by pyruvate ferredoxin oxidoreductase alpha subunit: MSTHT_1843; pyruvate ferredoxin oxidoreductase beta subunit: MSTHT_0761, MSTHT_1842; pyruvate ferredoxin oxidoreductase delta subunit: MSTHT_1844; pyruvate ferredoxin oxidoreductase gamma subunit: MSTHT_1845; 2-oxoglutarate/2-oxoacid ferredoxin oxidoreductase subunit alpha: MSTHT_2526; 2-oxoglutarate/2-oxoacid ferredoxin oxidoreductase subunit beta: MSTHT_2525.
* beta-D-Glucose <=> beta-D-Glucose 6-phosphate. beta-D-Glucose + ADP <=> beta-D-Glucose 6-phosphate + AMP (R09086, EC 2.7.1.147). Catalysed by ADP-dependent phosphofructokinase/glucokinase: MSTHT_1057, MSTHT_1058.
* alpha-D-Glucose 6-phosphate <=> beta-D-Glucose 6-phosphate (R02739, EC 5.3.1.9). Catalysed by glucose-6-phosphate isomerase, archaeal: MSTHT_1169, MSTHT_1281.
* alpha-D-Glucose 6-phosphate <=> beta-D-Fructose 6-phosphate (R02740, EC 5.3.1.9). Catalysed by glucose-6-phosphate isomerase, archaeal: MSTHT_1169, MSTHT_1281.
* Pyruvate <=> Phosphoenolpyruvate. ATP + Pyruvate + H2O <=> AMP + Phosphoenolpyruvate + Orthophosphate (R00199, EC 2.7.9.2). Catalysed by pyruvate, water dikinase: MSTHT_0184.
* Pyruvate <=> Phosphoenolpyruvate. ATP + Pyruvate + Orthophosphate <=> AMP + Phosphoenolpyruvate + Diphosphate (R00206, EC 2.7.9.1). Catalysed by pyruvate, orthophosphate dikinase: MSTHT_2122.
* Acetyl-CoA => Acetate. ATP + Acetate + CoA <=> ADP + Acetyl-CoA + Orthophosphate (R00229, EC 6.2.1.13). Catalysed by acetate---CoA ligase (ADP-forming) subunit alpha: MSTHT_1022; acetate---CoA ligase (ADP-forming) subunit beta: MSTHT_1039.
* Acetate => Acetyl-CoA. ATP + Acetate + CoA <=> AMP + Diphosphate + Acetyl-CoA (R00235, EC 6.2.1.1). Catalysed by acetyl-CoA synthetase: MSTHT_0827.
* D-Glucose 1-phosphate <=> alpha-D-Glucose 6-phosphate (R00959, EC 5.4.2.2). Catalysed by phosphomannomutase / phosphoglucomutase: MSTHT_2044.

## Compounds on the reference map, across all species
Pyruvate; Acetyl-CoA; D-Glucose; Acetate; Oxaloacetate; Thiamin diphosphate; Phosphoenolpyruvate; Acetaldehyde; D-Fructose 6-phosphate; D-Glucose 1-phosphate; Glycerone phosphate; D-Glyceraldehyde 3-phosphate; (S)-Lactate; 3-Phospho-D-glycerate; beta-D-Glucose; 3-Phospho-D-glyceroyl phosphate; alpha-D-Glucose; D-Fructose 1,6-bisphosphate; Ethanol; 2-Phospho-D-glycerate; alpha-D-Glucose 6-phosphate; 2,3-Bisphospho-D-glycerate; beta-D-Glucose 6-phosphate; Salicin; 2-(alpha-Hydroxyethyl)thiamine diphosphate; Arbutin; Arbutin 6-phosphate; Salicin 6-phosphate; Enzyme N6-(lipoyl)lysine; Enzyme N6-(dihydrolipoyl)lysine; [Dihydrolipoyllysine-residue acetyltransferase] S-acetyldihydrolipoyllysine

## Modules complete in this genome
* Glycolysis, core module involving three-carbon compounds (M00002)
* Glycolysis (Embden-Meyerhof pathway), glucose => pyruvate (M00001)
* Pyruvate oxidation, pyruvate => acetyl-CoA (M00307)

## Related pathways
* Citrate cycle (TCA cycle); Pentose phosphate pathway; Starch and sucrose metabolism; Pyruvate metabolism; Propanoate metabolism; Carbon fixation by Calvin cycle
